One subsystem of Lactobacillus otakiensis DSM 19908 = JCM 15040 (Tjmoutinho/Lactobacillus), a genome-scale metabolic model of Lentilactobacillus otakiensis DSM 19908 = JCM 15040: 3 reactions and 9 genes.
The model file names no subsystems; reactions are grouped by the subsystem or pathway that their identifiers have in BiGG, VMH, KEGG or MetaCyc, so a group may be only a fragment of its pathway.

reaction | equation | compartment | EC | gene rule | PMID
(S)-3-Hydroxybutanoyl-CoA:NAD+ oxidoreductase | NAD + (S)-3-Hydroxybutyryl-CoA ⇌ NADH + H+ + Acetoacetyl-CoA | cytosol | 1.1.1.211, 1.1.1.35 | (1423780_._4_._peg_._1850 or 1423780_._4_._peg_._2312 or 1423780_._4_._peg_._85) or (1423780_._4_._peg_._1850 or 1423780_._4_._peg_._2312 or 1423780_._4_._peg_._85) | -
Acetyl-CoA:acetyl-CoA C-acetyltransferase | 2 Acetyl-CoA ⇌ CoA + Acetoacetyl-CoA | cytosol | 2.3.1.9 | 1423780_._4_._peg_._192 or 1423780_._4_._peg_._192 | -
primary_alcohol:NAD+ oxidoreductase | NAD + 1-Alcohol ⇌ NADH + H+ + RCHO | cytosol | 1.1.1.1, 1.1.1.71 | 1423780_._4_._peg_._1024 or 1423780_._4_._peg_._1402 or 1423780_._4_._peg_._1529 or 1423780_._4_._peg_._2120 or 1423780_._4_._peg_._810 | -

Genes: 1423780_._4_._peg_._1850, 1423780_._4_._peg_._2312, 1423780_._4_._peg_._85, 1423780_._4_._peg_._192, 1423780_._4_._peg_._1024, 1423780_._4_._peg_._1402, 1423780_._4_._peg_._1529, 1423780_._4_._peg_._2120, 1423780_._4_._peg_._810

Subsystem: Fatty Acid Degradation